Fatty acid metabolism in Labeo rohita

Class: Lipid metabolism. Proteins placed by automatic annotation (unreviewed entries).

Member: palmitoyl-CoA hydrolase (EC 3.1.2.2). Genes: ROHU_014893 (A0A498NRK9)
  hexadecanoyl-CoA + H2O = hexadecanoate + CoA + H(+) [RHEA:16645]
  tetradecanoyl-CoA + H2O = tetradecanoate + CoA + H(+) [RHEA:40119]
  dodecanoyl-CoA + H2O = dodecanoate + CoA + H(+) [RHEA:30135]
  butanoyl-CoA + H2O = butanoate + CoA + H(+) [RHEA:40111]
Member. Genes: ROHU_000517 (A0A498P599)
  butanoyl-CoA + H2O = butanoate + CoA + H(+) [RHEA:40111]
Other members. Genes: ROHU_026280 (A0A498MGD4), ROHU_026409 (A0A498MM31)
